Chorismate biosynthesis in Auraticoccus cholistanensis

Class: Metabolic intermediate biosynthesis. Proteins placed by automatic annotation (unreviewed entries).

Sub-pathway: chorismate from D-erythrose 4-phosphate and phosphoenolpyruvate
Step 1 of 7: 3-deoxy-7-phosphoheptulonate synthase (EC 2.5.1.54). Genes: GC722_06270 (A0A6A9UVH5), GC722_15080 (A0A6A9UZC6)
  D-erythrose 4-phosphate + phosphoenolpyruvate + H2O = 7-phospho-2-dehydro-3-deoxy-D-arabino-heptonate + phosphate [RHEA:14717]
Step 2 of 7: 3-dehydroquinate synthase (EC 4.2.3.4). Genes: aroB (GC722_07840, A0A6A9UWD4)
  7-phospho-2-dehydro-3-deoxy-D-arabino-heptonate = 3-dehydroquinate + phosphate [RHEA:21968]
Step 3 of 7: 3-dehydroquinate dehydratase (EC 4.2.1.10). Genes: aroQ (GC722_08575, A0A6A9UWN2)
  3-dehydroquinate = 3-dehydroshikimate + H2O [RHEA:21096]
Step 6 of 7: 3-phosphoshikimate 1-carboxyvinyltransferase (EC 2.5.1.19). Genes: aroA (GC722_08595, A0A6A9V0R3)
  3-phosphoshikimate + phosphoenolpyruvate = 5-O-(1-carboxyvinyl)-3-phosphoshikimate + phosphate [RHEA:21256]
Step 7 of 7: chorismate synthase (EC 4.2.3.5). Genes: aroC (GC722_07845, A0A6A9USY7)
  5-O-(1-carboxyvinyl)-3-phosphoshikimate = chorismate + phosphate [RHEA:21020]
